(R)-pantothenate biosynthesis in Paenalicyclobacillus ferrooxydans

Class: Cofactor biosynthesis. Proteins placed by automatic annotation (unreviewed entries).

Sub-pathway: (R)-pantoate from 3-methyl-2-oxobutanoate
Step 1 of 2: 3-methyl-2-oxobutanoate hydroxymethyltransferase (EC 2.1.2.11). Genes: panB (AN477_20675, A0A0N8PNI1)
  (6R)-5,10-methylene-5,6,7,8-tetrahydrofolate + 3-methyl-2-oxobutanoate + H2O = 2-dehydropantoate + (6S)-5,6,7,8-tetrahydrofolate [RHEA:11824]
Step 2 of 2: 2-dehydropantoate 2-reductase (EC 1.1.1.169). Genes: AN477_01215 (A0A0P9CRZ5)
  (R)-pantoate + NADP(+) = 2-dehydropantoate + NADPH + H(+) [RHEA:16233]

Sub-pathway: beta-alanine from L-aspartate
Step 1 of 1: aspartate 1-decarboxylase (EC 4.1.1.11). Genes: panD (AN477_06465, A0A0P9CXX4), panD (AN477_08085, A0A0P9ELS1)
  L-aspartate + H(+) = beta-alanine + CO2 [RHEA:19497]

Sub-pathway: (R)-pantothenate from (R)-pantoate and beta-alanine
Step 1 of 1: pantoate--beta-alanine ligase (AMP-forming) (EC 6.3.2.1). Genes: panC (AN477_20670, A0A0P9C8I2)
  (R)-pantoate + beta-alanine + ATP = (R)-pantothenate + AMP + diphosphate + H(+) [RHEA:10912]
